biotin biosynthesis I in Shewanella hanedai
Subsystem of Shewanella_hanedai_NWS_MAG_00004_testmultiplegenomes (TheMEMOLab/SalmonMicrobialGenomeAtlas_SMGA), a genome-scale metabolic model of Shewanella hanedai. It holds 6 reactions and 7 genes.
The model file names no subsystems; reactions are grouped by the subsystem or pathway that their identifiers have in BiGG, VMH, KEGG or MetaCyc, so a group may be only a fragment of its pathway.

1. RXN 11479c, EC 2.3.1.41
   Malonyl-[acyl-carrier protein] + Glutaryl-ACP-methyl-esters -> CO2 + ACP + 3-Ketopimeloyl-ACP-methyl-esters  (cytosol)
   Genes: Shewanella_hanedai_NWS_MAG_00004__testmultiplegenomes.RAST.CDS.544 or Shewanella_hanedai_NWS_MAG_00004__testmultiplegenomes.RAST.CDS.547

2. 3 oxo glutaryl acp methyl ester synthase
   Malonyl-[acyl-carrier protein] + Malonyl-acp-methyl-ester <-> CO2 + ACP + 3-Ketoglutaryl-ACP-methyl-ester  (cytosol)
   Genes: Shewanella_hanedai_NWS_MAG_00004__testmultiplegenomes.RAST.CDS.547 or Shewanella_hanedai_NWS_MAG_00004__testmultiplegenomes.RAST.CDS.303 or Shewanella_hanedai_NWS_MAG_00004__testmultiplegenomes.RAST.CDS.1833 or Shewanella_hanedai_NWS_MAG_00004__testmultiplegenomes.RAST.CDS.544

3. 3 oxo glutaryl acp methyl ester reductase, EC 1.1.1.100
   H+ + NADPH + 3-Ketoglutaryl-ACP-methyl-ester <-> NADP+ + 3-Hydroxyglutaryl-ACP-methyl-ester  (cytosol)
   Genes: Shewanella_hanedai_NWS_MAG_00004__testmultiplegenomes.RAST.CDS.546 or Shewanella_hanedai_NWS_MAG_00004__testmultiplegenomes.RAST.CDS.1835

4. RXN 11477c, EC 4.2.1.59
   3-Hydroxyglutaryl-ACP-methyl-ester -> H2O + Enoylglutaryl-ACP-methyl-esters  (cytosol)
   Genes: Shewanella_hanedai_NWS_MAG_00004__testmultiplegenomes.RAST.CDS.1807

5. 3 oxo pimeloyl acp methyl ester reductase, EC 1.1.1.100
   H+ + NADPH + 3-Ketopimeloyl-ACP-methyl-esters <-> NADP+ + 3-hydroxypimeloyl-ACP-methyl-esters  (cytosol)
   Genes: Shewanella_hanedai_NWS_MAG_00004__testmultiplegenomes.RAST.CDS.546 or Shewanella_hanedai_NWS_MAG_00004__testmultiplegenomes.RAST.CDS.1835

6. RXN 11481c, EC 4.2.1.59
   3-hydroxypimeloyl-ACP-methyl-esters -> H2O + Enoylpimeloyl-ACP-methyl-esters  (cytosol)
   Genes: Shewanella_hanedai_NWS_MAG_00004__testmultiplegenomes.RAST.CDS.1807